guaiacol biosynthesis in Hypericibacter adhaerens
Subsystem of Hypericibacter-adhaerens (paromita98/RECONSTRUCTION-OF-GENOME-SCALE-METABOLIC-MODEL), a genome-scale metabolic model of Hypericibacter adhaerens. It holds 9 reactions.

reaction | equation | compartment | EC | gene rule | PMID
rxn00596_c0: S-Adenosyl-L-methionine:catechol O-methyltransferase | S-Adenosyl-L-methionine + Catechol ⇌ H+ + S-Adenosyl-homocysteine + Guaiacol | cytosol | 2.1.1.6 | - | -
rxn01838_c0: S-Adenosyl-L-methionine:catechol O-methyltransferase | S-Adenosyl-L-methionine + Arterenol ⇌ H+ + S-Adenosyl-homocysteine + L-Normetanephrine | cytosol | 2.1.1.6 | - | -
rxn02088_c0: S-Adenosyl-L-methionine:catechol O-methyltransferase | S-Adenosyl-L-methionine + L-Adrenaline ⇌ H+ + S-Adenosyl-homocysteine + L-Metanephrine | cytosol | 2.1.1.6 | - | -
rxn02367_c0: S-Adenosyl-L-methionine:catechol O-methyltransferase | S-Adenosyl-L-methionine + Homoprotocatechuate ⇌ H+ + S-Adenosyl-homocysteine + Homovanillate | cytosol | 2.1.1.6 | - | -
rxn02994_c0: S-Adenosyl-L-methionine:catechol O-methyltransferase | S-Adenosyl-L-methionine + Dopamine ⇌ H+ + S-Adenosyl-homocysteine + 3-Methoxytyramine | cytosol | 2.1.1.6 | - | -
rxn03258_c0: S-adenosyl-L-methionine:2-Hydroxyestrone O-methyltransferase | S-Adenosyl-L-methionine + 2-Hydroxyestrone ⇌ H+ + S-Adenosyl-homocysteine + 2-Methoxyestrone | cytosol | 2.1.1.6 | - | -
rxn03260_c0: rxn03260 | S-Adenosyl-L-methionine + 2-OH-Estradiol ⇌ H+ + S-Adenosyl-homocysteine + 2-Methoxyestradiol-17beta | cytosol | 2.1.1.6 | - | -
rxn03334_c0: S-Adenosyl-L-methionine:catechol O-methyltransferase | S-Adenosyl-L-methionine + 3,4-Dihydroxyphenylethyleneglycol ⇌ H+ + S-Adenosyl-homocysteine + 3-Methoxy-4-hydroxyphenylethyleneglycol | cytosol | 2.1.1.6 | - | -
rxn03339_c0: S-Adenosyl-L-methionine:catechol O-methyltransferase | S-Adenosyl-L-methionine + Dihydroxymandelic acid ⇌ H+ + S-Adenosyl-homocysteine + Vanillylmandelic acid | cytosol | 2.1.1.6 | - | -